One subsystem of EMBL GEMs Actinokineospora enzanensis DSM 44649, a genome-scale metabolic model of Actinokineospora enzanensis DSM 44649: 11 reactions and 20 genes.
The model file names no subsystems; reactions are grouped by the subsystem or pathway that their identifiers have in BiGG, VMH, KEGG or MetaCyc, so a group may be only a fragment of its pathway.

1. Oxoglutarate dehydrogenase (dihydrolipoamide S-succinyltransferase), EC 2.3.1.61
   CoA + S Succinyldihydrolipoamide → Succinyl-CoA + Dihydrolipoamide  (cytosol)
   Genes: WP_018683027.1 or WP_018684344.1

2. Succinyl-CoA synthetase (ADP-forming), EC 6.2.1.5
   ATP + CoA + Succinate ⇌ ADP + Phosphate + Succinyl-CoA  (cytosol)
   Genes: WP_018682752.1 and WP_018682753.1

3. Fumarate reductase
   Fumarate + Menaquinol 8 → Menaquinone 8 + Succinate  (cytosol)
   Genes: (WP_018682666.1 and WP_018682667.1 and WP_018682668.1 and WP_018686242.1) or (WP_018682666.1 and WP_018682667.1 and WP_018682668.1 and WP_018686243.1) or (WP_018682666.1 and WP_018682667.1 and WP_018682668.1 and WP_026316252.1)

4. Fumarate reductase, EC 1.3.99.1
   2-Demethylmenaquinol 8 + Fumarate → 2-Demethylmenaquinone 8 + Succinate  (cytosol)
   Genes: (WP_018682666.1 and WP_018682667.1 and WP_018682668.1 and WP_018686242.1) or (WP_018682666.1 and WP_018682667.1 and WP_018682668.1 and WP_018686243.1) or (WP_018682666.1 and WP_018682667.1 and WP_018682668.1 and WP_026316252.1)

5. Fumarase, EC 4.2.1.2
   Fumarate + H2O ⇌ L-Malate  (cytosol)
   Genes: WP_018683206.1 or WP_084477278.1

6. Malate dehydrogenase, EC 1.1.1.37
   L-Malate + NAD+ ⇌ H+ + NADH + Oxaloacetate  (cytosol)
   Genes: WP_018682709.1 or WP_018685763.1 or WP_018686821.1

7. Citrate synthase, EC 2.3.3.3
   Acetyl-CoA + H2O + Oxaloacetate → Citrate + CoA + H+  (cytosol)
   Genes: WP_018682594.1 or WP_018682601.1

8. Aconitase, EC 4.2.1.3
   Citrate ⇌ Isocitrate  (cytosol)
   Genes: WP_084477181.1

9. Isocitrate dehydrogenase (NADP), EC 1.1.1.42
   Isocitrate + NADP+ ⇌ 2-Oxoglutarate + CO2 + NADPH  (cytosol)
   Genes: WP_018682688.1

10. 2 oxoglutarate decarboxylase, EC 4.1.1.71
   2-Oxoglutarate + H+ → CO2 + Succinic semialdehyde  (cytosol)
   Genes: WP_018682270.1

11. Succinate dehydrogenase, EC 1.3.5.1
   FADH2 + Fumarate → FAD + Succinate  (cytosol)
   Genes: (WP_018682666.1 and WP_018682667.1 and WP_018682668.1 and WP_018686242.1) or (WP_018682666.1 and WP_018682667.1 and WP_018682668.1 and WP_018686243.1) or (WP_018682666.1 and WP_018682667.1 and WP_018682668.1 and WP_026316252.1)

Subsystem: Citric Acid Cycle